MapMan bin: Cell cycle organisation > mitosis and meiosis > metaphase to anaphase transition > Anaphase-Promoting Complex/Cyclosome (APC/C)-dependent ubiquitination > regulatory protein (OSD1/UVI4)
Species: Oryza sativa ssp. japonica
Database: MapMan bin assignment (PLAZA 5.0)
Identifier: 13.3.3.1.5
Parent bin: Cell cycle organisation > mitosis and meiosis > metaphase to anaphase transition > Anaphase-Promoting Complex/Cyclosome (APC/C)-dependent ubiquitination

Genes assigned to this bin (2):
- LOC4336133 (protein POLYCHOME)
- LOC9272490 (protein POLYCHOME)
